One subsystem of Hypericibacter-adhaerens (paromita98/RECONSTRUCTION-OF-GENOME-SCALE-METABOLIC-MODEL), a genome-scale metabolic model of Hypericibacter adhaerens: 4 reactions.

1. Methylthioadenosine methylthioribohydrolase, EC 3.2.2.9, 3.2.2.16
   H2O + 5-Methylthioadenosine ⇌ Adenine + 5-Methylthio-D-ribose  (cytosol)

2. 5-Methylthio-5-deoxy-D-ribose-1-phosphate ketol-isomerase, EC 5.3.1.23
   methylthioribose-1-phosphate ⇌ methylthioribulose-1-phosphate  (cytosol)

3. S-methyl-5-thioribose-1-phosphate isomerase, EC 5.3.1.23
   5-Deoxyribose-1-phosphate ⇌ 5-deoxy-D-ribulose-1-phosphate-c0  (cytosol)

4. 5-deoxyribulose-1-phosphate aldolase, EC 4.1.2.62
   5-deoxy-D-ribulose-1-phosphate-c0 ⇌ Acetaldehyde + Glycerone-phosphate  (cytosol)

Subsystem: 5'-deoxyadenosine degradation II